One subsystem of EMBL GEMs Ottowia thiooxydans DSM 14619, a genome-scale metabolic model of Ottowia thiooxydans DSM 14619: 10 reactions and 13 genes.
The model file names no subsystems; reactions are grouped by the subsystem or pathway that their identifiers have in BiGG, VMH, KEGG or MetaCyc, so a group may be only a fragment of its pathway.

- L-Alanine <=> D-Alanine in the cytosol. Alanine racemase (EC 5.1.1.1), encoded by WP_028605038.1.
- D-Alanine + FAD + H2O => FADH2 + Ammonium + Pyruvate in the cytosol. D-Amino acid dehydrogenase (EC 1.4.99.1), encoded by WP_028601436.1.
- 2-Oxoglutarate + L-Alanine <=> L-Glutamate + Pyruvate in the cytosol. L-alanine transaminase (EC 2.6.1.2), encoded by WP_028600795.1 or WP_028601587.1 or WP_036595465.1 or WP_051235982.1.
- 2-Oxoglutarate + L-Aspartate <=> L-Glutamate + Oxaloacetate in the cytosol. Aspartate transaminase (EC 2.6.1.1), encoded by WP_028600795.1 or WP_028601587.1 or WP_028603694.1 or WP_028605234.1 or WP_051235982.1.
- L-Alanine + Oxaloacetate <=> L-Aspartate + Pyruvate in the cytosol. E L-alanine-alpha-keto acid aminotransferase (EC 2.6.1.12), encoded by WP_028601949.1.
- L-Aspartate + ATP + Ammonium => AMP + L-Asparagine + H+ + Diphosphate in the cytosol. Asparagine synthetase (EC 6.3.1.1), encoded by WP_051237630.1.
- L-Asparagine + H2O => L-Aspartate + Ammonium in the cytosol. L-asparaginase (EC 3.5.1.38), encoded by WP_028601191.1 or WP_051237630.1.
- L-Aspartate + H2O + O2 => Hydrogen peroxide + Ammonium + Oxaloacetate in the cytosol. L-aspartate oxidase (EC 1.4.3.2), encoded by WP_028604487.1.
- 4-Phospho-L-aspartate + H+ + NADPH => L-Aspartate 4-semialdehyde + NADP+ + Phosphate in the cytosol. Aspartate semialdehyde dehydrogenase  irreversible (EC 1.2.1.11), encoded by WP_036594654.1.
- L-Asparagine + H2O => L-Aspartate + Ammonium in the periplasm. L-asparaginase (EC 3.5.1.38), encoded by WP_051237630.1.

Genes: WP_028605038.1, WP_028600795.1, WP_028601587.1, WP_036595465.1, WP_051235982.1, WP_036594654.1, WP_028601191.1, WP_051237630.1, WP_028604487.1, WP_028603694.1, WP_028605234.1, WP_028601949.1, WP_028601436.1

Subsystem: Alanine and Aspartate Metabolism